ERCC8: predicted functional interactions
Reactome functional interaction network. Organism: Homo sapiens.

- ERCC8 has a predicted functional interaction (classifier score) with DDB2 (0.90).